Organism: Paracoccus tegillarcae. Proteins placed by automatic annotation (unreviewed entries).

Sub-pathway: FAD from FMN
Step 1 of 1: FAD synthase (EC 2.7.7.2); riboflavin kinase (EC 2.7.1.26). Genes: CUV01_15095 (A0A2K9EHT7)
  FMN + ATP + H(+) = FAD + diphosphate [RHEA:17237]
  riboflavin + ATP = FMN + ADP + H(+) [RHEA:14357]

Pathway: FAD biosynthesis (cofactor biosynthesis) in Paracoccus tegillarcae.
